A KEGG organism pathway
Organism: Yersinia kristensenii (Prokaryotes > Bacteria > Enterobacteria > Yersinia)
Genes are placed on KEGG's reference pathway by orthology. The organism may not use every step.

## Genes
- ppiA (HRD70_03250): peptidylprolyl isomerase A [K03767; EC 5.2.1.8]

The pathway described above: Viral life cycle - HIV-1 - Yersinia kristensenii
KEGG pathway yki03250
Class: Genetic Information Processing > Information processing in viruses
